reductive TCA cycle II in Chlorella ohadii
Subsystem of Chlorella Ohadii GEM (fayazsoleymani/c_ohadii_GEM), a genome-scale metabolic model of Chlorella ohadii. It holds 6 reactions and 10 genes.

1. pyruvate:ferredoxin oxidoreductase;pyruvate synthase;pyruvate-ferredoxin oxidoreductase;pyruvate ferredoxin oxidoreductase, EC 1.2.7.1
   coenzyme A + pyruvate + 2 Oxidized-ferredoxins → acetyl-CoA + CO2 + H+ + 2 Reduced-ferredoxins  (cytoplasm)
   Genes: KAI7839640.1

2. fumarase;fumarase B;fumarate hydratase;fumarase C;fumarase A, EC 4.2.1.2
   H2O + fumarate → (S)-malate  (mitochondrion)
   Genes: KAI7836418.1

3. malate dehydrogenase;malate dehydrogenase (NAD-linked);malate dehydrogenase (NAD), EC 1.1.1.37
   oxaloacetate + H+ + NADH → (S)-malate + NAD+  (mitochondrion)
   Genes: KAI7836927.1 or KAI7845195.1 or (KAI7836254.1 and KAI7845353.1)

4. succinyl-CoA synthetase;succinyl-CoA ligase;succinate-CoA ligase;succinyl-CoA synthetase (ADP-forming);Succinyl-CoA ligase, EC 6.2.1.5
   ADP + phosphate + succinyl-CoA → ATP + coenzyme A + succinate  (mitochondrion)
   Genes: KAI7836378.1 and KAI7836379.1 and KAI7839672.1

5. citrate dehydratase;aconitase;aconitate hydratase;citrate hydro-lyase;citrate hydro-lyase (cis-aconitate-forming);Cytoplasmic aconitate hydratase
   citrate → H2O + cis-Aconitate  (mitochondrion)
   Genes: KAI7840319.1 Closed in the default model.

6. D-threo-isocitrate hydro-lyase (cis-aconitate-forming);aconitate hydratase;aconitase
   H2O + cis-Aconitate → D-threo-isocitrate  (mitochondrion)
   Genes: KAI7840319.1 Closed in the default model.